Porphyrin and chlorophyll metabolism in Methanopyrus kandleri (strain AV19 / DSM 6324 / JCM 9639 / NBRC 100938)
Subsystem of Path2Models BMID000000140883, a genome-scale metabolic model of Methanopyrus kandleri (strain AV19 / DSM 6324 / JCM 9639 / NBRC 100938). It holds 31 reactions and 27 genes.
The model assigns no subsystems; reactions are grouped by the KEGG pathway of their KEGG reaction, so a group may be only a fragment of its pathway. Arrows are two-way because the pipeline did not curate directions.

- H2O + ATP + Mg(2+) + Protoporphyrin ⇌ 3 H(+) + ADP + phosphate + Mg-protoporphyrin in the intracellular. Magnesium-protoporphyrin IX chelatase (EC 6.6.1.1), encoded by MK_RS01020.
- H2O + 4 porphobilinogen(1-) ⇌ 4 NH4(+) + preuroporphyrinogen(8-) in the intracellular. porphobilinogen:(4-[2-carboxyethyl]-3-[carboxymethyl]pyrrol-2-yl)methyltransferase (hydrolysing) (EC 2.5.1.61, 4.2.1.24, 4.3.1.8), encoded by hemC.
- H2O + uroporphyrinogen III(8-) ⇌ preuroporphyrinogen(8-) in the intracellular. Hydroxymethylbilane hydro-lyase(cyclizing) (EC 4.2.1.75), encoded by MK_RS08275.
- H(+) + 2 H2O + porphobilinogen(1-) ⇌ 2 5-aminolevulinate in the intracellular. 5-aminolevulinate hydro-lyase (adding 5-aminolevulinate and cyclizing; porphobilinogen-forming) (EC 4.2.1.24), encoded by hemB.
- 5-aminolevulinate ⇌ (S)-4-amino-5-oxopentanoic acid zwitterion in the intracellular. (S)-4-Amino-5-oxopentanoate 4,5-aminomutase (EC 5.4.3.8), encoded by hemL.
- H(+) + NADPH + L-glutamyl-tRNA(Glu) ⇌ (S)-4-amino-5-oxopentanoic acid zwitterion + NADP(+) + tRNA(Glu) in the intracellular. L-glutamate-semialdehyde: NADP+ oxidoreductase(L-glutamyl-tRNA(Glu)-forming) (EC 1.2.1.70), encoded by hemA.
- ATP + L-glutamate + tRNA(Glu) ⇌ diphosphate(3-) + AMP + L-glutamyl-tRNA(Glu) in the intracellular. L-glutamate:tRNA(Glu) ligase (AMP-forming) (EC 6.1.1.17, 6.1.1.24), encoded by MK_RS04025.
- H(+) + 2 H(+) + siroheme ⇌ Fe(2+) + sirohydrochlorin in the intracellular. S-Adenosyl-L-methionine:uroporphyrin-III C-methyltransferase (EC 4.99.1.4), encoded by MK_RS07985.
- H(+) + NADH(2-) + sirohydrochlorin ⇌ NAD(+) + dihydrosirohydrochlorin in the intracellular. S-Adenosyl-L-methionine:uroporphyrin-III C-methyltransferase (EC 1.3.1.76, 2.1.1.107), encoded by MK_RS07985.
- H(+) + 2 S-adenosyl-L-homocysteine + dihydrosirohydrochlorin ⇌ 2 S-adenosyl-L-methionine + uroporphyrinogen III(8-) in the intracellular. S-adenosyl-L-methionine:uroporphyrin-III C-methyltransferase (EC 2.1.1.107), encoded by cobA.
- H(+) + S-adenosyl-L-homocysteine + cobalt-factor III ⇌ S-adenosyl-L-methionine + cobalt-sirohydrochlorin in the intracellular. S-adenosyl-L-methionine:cobalt-factor-II C20-methyltransferase (EC 2.1.1.151), encoded by MK_RS05500.
- S-adenosyl-L-homocysteine + cobalt-precorrin 4 ⇌ S-adenosyl-L-methionine + cobalt-precorrin 3 in the intracellular. R05809 (EC 2.1.1.131), encoded by cobJ.
- H(+) + S-adenosyl-L-homocysteine + cobalt-precorrin 5 ⇌ S-adenosyl-L-methionine + cobalt-precorrin 4 in the intracellular. cobalt-precorrin-4 methyltransferase (EC 2.1.1.133), encoded by cobM.
- CO(2) + S-adenosyl-L-homocysteine + cobalt-precorrin-7 ⇌ S-adenosyl-L-methionine + cobalt-dihydro-precorrin 6 in the intracellular. R07774 (EC 2.1.1.-), encoded by MK_RS07640.
- H(+) + S-adenosyl-L-homocysteine + cobalt-precorrin-8X ⇌ S-adenosyl-L-methionine + cobalt-precorrin-7 in the intracellular. S-adenosyl-L-methionine:precorrin-7 C15-methyltransferase (C-12-decarboxylating) (EC 2.1.1.196), encoded by cbiT.
- H(+) + precorrin-3A(7-) + S-adenosyl-L-homocysteine ⇌ S-adenosyl-L-methionine + dihydrosirohydrochlorin in the intracellular. S-adenosyl-L-methionine:precorrin-4 C20-methyltransferase (EC 2.1.1.130), encoded by MK_RS05500.
- 2 H(+) + precorrin-4(8-) + S-adenosyl-L-homocysteine ⇌ precorrin-3B(7-) + S-adenosyl-L-methionine in the intracellular. S-adenosyl-L-methionine:precorrin-3B C17-methyltransferase (EC 2.1.1.131), encoded by cobJ.
- H(+) + precorrin-5(8-) + S-adenosyl-L-homocysteine ⇌ precorrin-4(8-) + S-adenosyl-L-methionine in the intracellular. S-adenosyl-L-methionine:precorrin-4 C11 methyltransferase (EC 2.1.1.133), encoded by cobM.
- 2 H(+) + S-adenosyl-L-homocysteine + cobalt-precorrin-6A ⇌ S-adenosyl-L-methionine + Cobalt-precorrin 5B in the intracellular. S-adenosyl-L-methionine:cobalt-precorrin-5B (C1)-methyltransferase (EC 2.1.1.195), encoded by cbiD.
- H(+) + acetaldehyde + Cobalt-precorrin 5B ⇌ 2 H(+) + H2O + cobalt-precorrin 5 in the intracellular. cobalt-precorrin 5A acylhydrolase (EC 3.7.1.12), encoded by MK_RS08100.
- H(+) + cobalt-sirohydrochlorin ⇌ Co(2+) + sirohydrochlorin in the intracellular. sirohydrochlorin cobalt-lyase (EC 4.99.1.3), encoded by cfbA.
- H2O + ATP + Co(2+) + hydrogenobyrinate a,c-diamide ⇌ 3 H(+) + ADP + phosphate + cob(II)yrinic acid a,c diamide(4-) in the intracellular. hydrogenobyrinic-acid-a,c-diamide:cobalt cobalt-ligase (ADP-forming) (EC 6.6.1.2), encoded by MK_RS09270 or MK_RS03545 or MK_RS07230 or MK_RS08190.
- 2 H(+) + 2 ADP + 2 L-glutamate + 2 phosphate + cob(II)yrinic acid a,c diamide(4-) ⇌ cob(II)yrinate(6-) + 2 H2O + 2 ATP + 2 L-glutamine zwitterion in the intracellular. cobyrinate:L-glutamine amido-ligase (ADP-forming) (EC 6.3.5.11), encoded by MK_RS08395 or MK_RS08755.
- cob(II)yrinate(6-) ⇌ cobalt-precorrin-8X in the intracellular. R05814 (EC 5.4.1.2), encoded by MK_RS06385.
- 2 H2O + 2 ATP + 2 L-glutamine zwitterion + hydrogenobyrinate ⇌ 2 H(+) + 2 ADP + 2 L-glutamate + 2 phosphate + hydrogenobyrinate a,c-diamide in the intracellular. R05224 (EC 6.3.5.9), encoded by MK_RS08395 or MK_RS08755.
- 4 H(+) + 4 ADP + adenosylcobyrate + 4 L-glutamate + 4 phosphate ⇌ adenosylcob(III)yrinate a,c-diamide + 4 H2O + 4 ATP + 4 L-glutamine zwitterion in the intracellular. R05225 (EC 6.3.5.10), encoded by MK_RS07570.
- H(+) + precorrin-8X(7-) ⇌ hydrogenobyrinate in the intracellular. Precorrin 8X 11,12-methylmutase (EC 5.4.1.2), encoded by MK_RS06385.
- H(+) + GMP(3-) + adenosylcobalamin ⇌ adenosylcobinamide-GDP + alpha-ribazole in the intracellular. R05223 (EC 2.7.8.26), encoded by MK_RS08915.
- H(+) + adenosylcobinamide + ADP + phosphate ⇌ (2R)-2-hydroxypropylammonium + ATP + adenosylcobyrate in the intracellular. adenosylcobyric acid:(R)-1-aminopropan-2-ol ligase (ADP-forming) (EC 6.3.1.10), encoded by cbiB.
- H(+) + ADP + adenosylcobinamide phosphate(1-) + phosphate ⇌ (R)-1-ammoniopropan-2-yl phosphate(1-) + ATP + adenosylcobyrate in the intracellular. adenosylcobyric acid:(R)-1-aminopropan-2-yl phosphate ligase (EC 6.3.1.10), encoded by cbiB.
- H2O + adenosylcobinamide ⇌ (2R)-2-hydroxypropylammonium + adenosylcobyrate in the intracellular. adenosylcobinamide amidohydrolase (EC 3.5.1.90), encoded by cbiB.

Genes: MK_RS01020, MK_RS08275, cobA, hemC, hemB, hemL, hemA, MK_RS04025, MK_RS07985, cfbA, MK_RS05500, cobJ, cobM, MK_RS07640, cbiT, MK_RS06385, MK_RS08395, MK_RS08755, MK_RS09270, MK_RS03545, MK_RS07230, MK_RS08190, MK_RS07570, MK_RS08915, cbiB, MK_RS08100, cbiD